EMBL GEMs Paenibacillus alginolyticus DSM 5050 NBRC 15375: Cysteine Metabolism
Organism: Paenibacillus alginolyticus DSM 5050 NBRC 15375
13 reactions and 21 genes.
The model file names no subsystems; reactions are grouped by the subsystem or pathway that their identifiers have in BiGG, VMH, KEGG or MetaCyc, so a group may be only a fragment of its pathway.

1. Alanyl aminopeptidase (cys-gly) (AMPTASECG), EC 3.4.13.18
   Cys-Gly + H2O => L-Cysteine + Glycine  (cytosol)
   Genes: WP_029196903.1 or WP_051253295.1 or WP_051254161.1

2. Cysteine synthase  Thiosulfate (AHSERL4), EC 2.5.1.47, 2.5.1.49, 4.2.99.8
   O-Acetyl-L-serine + Reduced thioredoxin + Thiosulfate <=> Acetate + L-Cysteine + H+ + Sulfite + Oxidized thioredoxin  (cytosol)
   Genes: WP_029197796.1

3. Cysteine Desulfhydrase (CYSDS), EC 4.4.1.8
   L-Cysteine + H2O => Hydrogen sulfide + Ammonium + Pyruvate  (cytosol)
   Genes: WP_029194114.1 or WP_051253345.1

4. Cysteine synthase (CYSS), EC 2.5.1.65
   O-Acetyl-L-serine + Hydrogen sulfide => Acetate + L-Cysteine + H+  (cytosol)
   Genes: WP_029197190.1 or WP_029197796.1 or WP_036632317.1 or WP_051253282.1

5. Cysteine desulfurase (CYSDSF)
   L-Cysteine => L-Alanine + Sulfur  (cytosol)
   Genes: WP_029196903.1

6. Cysteine transaminase (CYSTA), EC 2.6.1.3
   2-Oxoglutarate + L-Cysteine <=> L-Glutamate + Mercaptopyruvate  (cytosol)
   Genes: WP_029194096.1

7. Cysteine synthase (CYSS_2), EC 2.5.1.47, 2.5.1.65
   O-Acetyl-L-serine + Hydrogen sulfide => Acetate + L-Cysteine  (cytosol)
   Genes: WP_029197796.1

8. Sulfate adenyltransferase (SADT2), EC 2.7.7.4
   ATP + GTP + H2O + Sulfate => Adenosine 5'-phosphosulfate + GDP + Phosphate + Diphosphate  (cytosol)
   Genes: WP_028557497.1 or (WP_029195089.1 and WP_029195518.1) or (WP_029195518.1 and WP_064743467.1)

9. Adenylyl-sulfate kinase (ADSK), EC 2.7.1.25
   Adenosine 5'-phosphosulfate + ATP => ADP + H+ + 3'-Phosphoadenylyl sulfate  (cytosol)
   Genes: WP_029196380.1 or WP_029197027.1 or WP_029197582.1

10. Phosphoadenylyl-sulfate reductase (thioredoxin) (PAPSR), EC 1.8.4.8
   3'-Phosphoadenylyl sulfate + Reduced thioredoxin => 2 H+ + Adenosine 3',5'-bisphosphate + Sulfite + Oxidized thioredoxin  (cytosol)
   Genes: WP_029194765.1 or WP_029196438.1

11. 3',5'-bisphosphate nucleotidase (BPNT), EC 3.1.3.7
   H2O + Adenosine 3',5'-bisphosphate => AMP + Phosphate  (cytosol)

12. Serine O-acetyltransferase (SERAT), EC 2.3.1.30
   Acetyl-CoA + L-Serine <=> O-Acetyl-L-serine + CoA  (cytosol)
   Genes: WP_029196479.1

13. O-acetyl-L-serine sulfhydrylase (SLCYSS), EC 2.5.1.47
   O-Acetyl-L-serine + Thiosulfate => Acetate + S-Sulfo-L-cysteine  (cytosol)
   Genes: WP_029194114.1 or WP_029195357.1 or WP_029197796.1 or WP_051253282.1